One subsystem of EMBL GEMs Chloroherpeton thalassium ATCC 35110, a genome-scale metabolic model of Chloroherpeton thalassium ATCC 35110: 4 reactions and 7 genes.
The model file names no subsystems; reactions are grouped by the subsystem or pathway that their identifiers have in BiGG, VMH, KEGG or MetaCyc, so a group may be only a fragment of its pathway.

1. Fumarate reductase / succinate dehydrogenase (irreversible) (periplasmic, membrane potential dissipating)
   Menaquinone 8 [cytosol] + Succinate [cytosol] + 2 H+ [periplasm] → Fumarate [cytosol] + 2 H+ [cytosol] + Menaquinol 8 [cytosol]
   Genes: WP_012498717.1 and WP_012498718.1 and WP_012498720.1

2. Inositol 2-dehydrogenase, EC 1.1.1.18
   Myo-Inositol + NAD+ → H+ + NADH + 2-Inosose  (cytosol)
   Genes: WP_012499455.1 or WP_041468855.1

3. Pyruvate,phosphate dikinase., EC 2.7.9.1
   ATP + Phosphate + Pyruvate → AMP + H+ + Phosphoenolpyruvate + Diphosphate  (cytosol)
   Genes: WP_012499249.1

4. Ribulose-bisphosphate carboxylase, EC 4.1.1.39
   CO2 + H2O + D-Ribulose 1,5-bisphosphate → 2 3-Phospho-D-glycerate + 2 H+  (cytosol)
   Genes: WP_012500248.1

Genes: WP_012498717.1, WP_012498718.1, WP_012498720.1, WP_012499455.1, WP_041468855.1, WP_012499249.1, WP_012500248.1

Subsystem: Central Metabolism